2763656.3 (emmamglass/ProbioticsAndWomensHealth): Glyoxylate and dicarboxylate metabolism
Organism: Guopingia tenuis
12 reactions and 27 genes.
The model file names no subsystems; reactions are grouped by the subsystem or pathway that their identifiers have in BiGG, VMH, KEGG or MetaCyc, so a group may be only a fragment of its pathway.
The model names genes by KEGG entries, such as aef:GEV26_05235. These are probably homologs, not this organism's own genes.

- Hydroxypyruvate ⇌ Tartronate semialdehyde in the cytosol. Hydroxypyruvate Aldose-Ketose-Isomerase (EC 5.3.1.22), encoded by aef:GEV26_05235 or prv:G7070_17340 or meku:HUW50_15890 or obj:EIO64_07070.
- Tartrate → Oxaloacetate + H2O in the cytosol. (R,R)-Tartrate Hydro-Lyase (Oxaloacetate-Forming) (EC 4.2.1.32), encoded by efe:EFER_3209 or kva:Kvar_0460.
- 2-Phosphoglycolate + H2O → Glycolate + Phosphate in the cytosol. Phosphoglycolate Phosphatase, Glyoxysomal (EC 3.1.3.18), encoded by beba:BWI17_03085 or paee:R70331_14850 or bcoh:BC6307_11735 or cbol:CGC65_10855 or psab:PSAB_17015.
- O2 + Glycolate → Glyoxalate + H2O2 in the cytosol. (S)-2-Hydroxy-Acid Oxidase (EC 1.1.3.15), encoded by bts:Btus_1991 or mta:Moth_2307.
- NAD + Glycolate ⇌ NADH + Glyoxalate + H+ in the cytosol. Glycolate dehydrogenase (NAD) (EC 1.1.1.26, 1.1.1.29, 1.1.99.14), encoded by lacy:A4V08_24895 or ppd:Ppro_2951 or capr:EQM14_06040.
- 4-Hydroxy-2-oxoglutarate ⇌ Pyruvate + Glyoxalate in the cytosol. 2-Keto-4-Hydroxyglutaric Aldolase (EC 4.1.3.16, 4.1.3.42), encoded by bprs:CK3_25060 or cmiu:B1H56_03065.
- 2 H2O2 → 2 H2O + O2 in the cytosol. CAT (EC 1.11.1.21, 1.11.1.6), encoded by rsa:RSal33209_0845.
- H2O + 10-Formyltetrahydrofolate ⇌ Formate + H+ + Tetrahydrofolate in the cytosol. Formyltetrahydrofolate Hydrolase (EC 3.5.1.10), encoded by hal:VNG_1946G.
- NAD + Formate → NADH + CO2 in the cytosol. Nad+ Oxidoreductase (EC 1.17.1.9, 1.2.1.2), encoded by shi:Shel_25280 or mkc:kam1_1224 or psin:CAK95_12270 or tbh:Tbon_13510.
- Glycine + NAD + Tetrahydrofolate ⇌ NADH + CO2 + NH3 + 5-10-Methylenetetrahydrofolate in the cytosol. Aminomethyltransferase (EC 1.4.4.2, 1.8.1.4, 2.1.2.10), encoded by gbe:GbCGDNIH1_1824 or tfr:BR63_11875.
- NAD + Tartrate ⇌ Oxaloglycolate + NADH + H+ in the cytosol. tartrate dehydrogenase (EC 1.1.1.93), encoded by cce:Ccel_2567.
- meso-Tartrate + NAD ⇌ NADH + H+ + Oxaloglycolate in the cytosol. meso-Tartaric acid:NAD+ oxidoreductase (EC 1.1.1.93), encoded by cce:Ccel_2567.